# Sphingolipid metabolism - Tachyglossus aculeatus (Australian echidna)
KEGG pathway tacu00600
Organism: Tachyglossus aculeatus (Australian echidna) (Eukaryotes > Animals > Mammals > Monotremata)
Derived from the reference map by orthology, which does not show that the pathway is active here.
Only part of this genome's gene assignments is listed here.
Class: Metabolism > Lipid metabolism

[Sphingosine biosynthesis (module M00099, complete in this genome)]
(1) Palmitoyl-CoA => 3-Dehydrosphinganine. Palmitoyl-CoA + L-Serine <=> 3-Dehydrosphinganine + CoA + CO2 (R01281, EC 2.3.1.50). Catalysed by serine palmitoyltransferase: SPTLC1 (119922945), SPTLC2 (119931604), SPTLC3 (119932446).
(2) 3-Dehydrosphinganine => Sphinganine. Sphinganine + NADP+ <=> 3-Dehydrosphinganine + NADPH + H+ (R02978, EC 1.1.1.102). Catalysed by 3-dehydrosphinganine reductase: KDSR (119948872).
(3) Sphinganine => Dihydroceramide. Acyl-CoA + Sphinganine <=> CoA + Dihydroceramide (R06517, EC 2.3.1.291, 2.3.1.297, 2.3.1.298, 2.3.1.299). Catalysed by sphingoid base N-stearoyltransferase: CERS1 (119919880); sphingoid base N-palmitoyltransferase: CERS6 (119932292), CERS5 (119933063); very-long-chain ceramide synthase: CERS4 (119919721), CERS2 (119946804); very-long-chain ceramide synthase / ultra-long-chain ceramide synthase: CERS3 (119928676).
(4) Dihydroceramide => N-Acylsphingosine. Dihydroceramide + 2 Ferrocytochrome b5 + Oxygen + 2 H+ <=> N-Acylsphingosine + 2 Ferricytochrome b5 + 2 H2O (R06519, EC 1.14.19.17). Catalysed by sphingolipid 4-desaturase/C4-monooxygenase: DEGS2 (119930781), DEGS1 (119940973), 119946049.
(5) N-Acylsphingosine => Sphingosine. N-Acylsphingosine + H2O <=> Fatty acid + Sphingosine (R01494, EC 3.5.1.23). Catalysed by alkaline ceramidase: ACER2 (119948863), ACER1 (119949788); acid ceramidase: ASAH1 (119935609); neutral ceramidase: 119925532.

[Lactosylceramide biosynthesis (module M00066, complete in this genome)]
(1) N-Acylsphingosine => Glucosylceramide. UDP-glucose + N-Acylsphingosine <=> UDP + Glucosylceramide (R01497, EC 2.4.1.80). Catalysed by ceramide glucosyltransferase: UGCG (119948745).
(2) Glucosylceramide => Lactosylceramide. Glucosylceramide + UDP-alpha-D-galactose <=> Lactosylceramide + UDP (R03354, EC 2.4.1.274). Catalysed by beta-1,4-galactosyltransferase 6: B4GALT6 (119945409); beta-1,4-galactosyltransferase 5: B4GALT5 (119931578).

[Sphingosine degradation (module M00100, complete in this genome)]
(1) Sphingosine => Sphingosine 1-phosphate. Sphingosine + ATP <=> Sphingosine 1-phosphate + ADP (R01926, EC 2.7.1.91). Catalysed by sphingosine kinase: SPHK1 (119921968), SPHK2 (119933161).
(2) Sphingosine 1-phosphate => Ethanolamine phosphate. Sphingosine 1-phosphate <=> Ethanolamine phosphate + Hexadecenal (R06516, EC 4.1.2.27). Catalysed by sphinganine-1-phosphate aldolase: SGPL1 (119925502).

[Sulfoglycolipids biosynthesis, ceramide/1-alkyl-2-acylglycerol => sulfatide/seminolipid (module M00067, complete in this genome)]
(1) N-Acylsphingosine => Galactosylceramide. UDP-alpha-D-galactose + N-Acylsphingosine <=> UDP + Galactosylceramide (R01500, EC 2.4.1.47). Catalysed by ceramide galactosyltransferase: UGT8 (119935691).
(2) Galactosylceramide => Sulfatide. 3'-Phosphoadenylyl sulfate + Galactosylceramide <=> Adenosine 3',5'-bisphosphate + Sulfatide (R04017, EC 2.8.2.11). Catalysed by galactosylceramide sulfotransferase: GAL3ST1 (119942360).
(3) New starting compound: 1-Alkyl-2-acylglycerol => Galactosyl-1-alkyl-2-acylglycerol. 1-Alkyl-2-acylglycerol + UDP-alpha-D-galactose <=> Galactosyl-1-alkyl-2-acylglycerol + UDP (R10804, EC 2.4.1.47). Catalysed by ceramide galactosyltransferase: UGT8.
(4) Galactosyl-1-alkyl-2-acylglycerol => Seminolipid. 3'-Phosphoadenylyl sulfate + Galactosyl-1-alkyl-2-acylglycerol <=> Adenosine 3',5'-bisphosphate + Seminolipid (R10805, EC 2.8.2.11). Catalysed by galactosylceramide sulfotransferase: GAL3ST1.

[Further reactions]
  Dihydroceramide => Sphinganine. Dihydroceramide + H2O <=> Fatty acid + Sphinganine (R06518, EC 3.5.1.23). Catalysed by dihydroceramidase: ACER3 (119941386); acid ceramidase: ASAH1; neutral ceramidase: 119925532.
  Sphinganine => Sphinganine 1-phosphate. ATP + Sphinganine <=> ADP + Sphinganine 1-phosphate (R02976, EC 2.7.1.91). Catalysed by sphingosine kinase: SPHK1, SPHK2.
  Sphinganine 1-phosphate => Ethanolamine phosphate. Sphinganine 1-phosphate <=> Ethanolamine phosphate + Hexadecanal (R02464, EC 4.1.2.27). Catalysed by sphinganine-1-phosphate aldolase: SGPL1.
  Sphinganine 1-phosphate => Sphinganine. Sphinganine 1-phosphate + H2O <=> Sphinganine + Orthophosphate (R06520, EC 3.1.3.4). Catalysed by phospholipid phosphatase: PLPP2 (119919857), PLPP3 (119933656), PLPP1 (119944497), 119950251; sphingosine-1-phosphate phosphotase 2: SGPP2 (119930608).
  Phytoceramide => Phytosphingosine. Phytoceramide + H2O <=> Fatty acid + Phytosphingosine (R06528, EC 3.5.1.23). Catalysed by acid ceramidase: ASAH1; neutral ceramidase: 119925532.
  N-Acylsphingosine => Ceramide 1-phosphate. ATP + N-Acylsphingosine <=> ADP + Ceramide 1-phosphate (R01495, EC 2.7.1.138). Catalysed by ceramide kinase: 119930079, CERK (119936636).
  Ceramide 1-phosphate => N-Acylsphingosine. Ceramide 1-phosphate + H2O <=> N-Acylsphingosine + Orthophosphate (R06522, EC 3.1.3.4). Catalysed by phospholipid phosphatase: PLPP2, PLPP3, PLPP1, 119950251; sphingosine-1-phosphate phosphotase 2: SGPP2.
  Galactosylceramide => N-Acylsphingosine. Galactosylceramide + H2O <=> D-Galactose + N-Acylsphingosine (R03617, EC 3.2.1.46). Catalysed by galactosylceramidase: GALC (119928194).
  Sphingomyelin => N-Acylsphingosine. Sphingomyelin + H2O <=> N-Acylsphingosine + Choline phosphate (R02541, EC 3.1.4.12). Catalysed by sphingomyelin phosphodiesterase: SMPD1 (119921562); sphingomyelin phosphodiesterase 2: SMPD2 (119930818); sphingomyelin phosphodiesterase 3: SMPD3 (119950211); sphingomyelin phosphodiesterase 4: SMPD4 (119941981); ectonucleotide pyrophosphatase/phosphodiesterase family member 7: ENPP7 (119922061), 119942050.
  N-Acylsphingosine <=> Sphingomyelin. N-Acylsphingosine + Phosphatidylcholine <=> Sphingomyelin + 1,2-Diacyl-sn-glycerol (R08969, EC 2.7.8.27). Catalysed by sphingomyelin synthase / ceramide phosphoethanolamine synthase / phosphatidylethanolamine phospholipase C: SGMS1 (119925439), SGMS2 (119935665).
  N-Acylsphingosine => Ceramide phosphoethanolamine. Phosphatidylethanolamine + N-Acylsphingosine <=> Ceramide phosphoethanolamine + 1,2-Diacyl-sn-glycerol (R13541, EC 2.7.8.48). Catalysed by sphingomyelin synthase / ceramide phosphoethanolamine synthase / phosphatidylethanolamine phospholipase C: SGMS1, SGMS2; ceramide phosphoethanolamine synthase / phosphatidylethanolamine phospholipase C: SAMD8 (119925482).
  Digalactosylceramide => Galactosylceramide. Digalactosylceramide + H2O <=> Galactosylceramide + D-Galactose (R04019, EC 3.2.1.22). Catalysed by alpha-galactosidase: GLA (119929610).
  Sulfatide => Galactosylceramide. Sulfatide + H2O <=> Galactosylceramide + Sulfate (R04856, EC 3.1.6.8). Catalysed by arylsulfatase A: ARSA (119922294).
  Digalactosylceramide => Digalactosylceramide sulfate. 3'-Phosphoadenylyl sulfate + Digalactosylceramide <=> Adenosine 3',5'-bisphosphate + Digalactosylceramide sulfate (R05105, EC 2.8.2.11). Catalysed by galactosylceramide sulfotransferase: GAL3ST1.
  Sphingosine => N-Acylsphingosine. Acyl-CoA + Sphingosine <=> CoA + N-Acylsphingosine (R01496, EC 2.3.1.291, 2.3.1.297, 2.3.1.298, 2.3.1.299). Catalysed by sphingoid base N-stearoyltransferase: CERS1; sphingoid base N-palmitoyltransferase: CERS6, CERS5; very-long-chain ceramide synthase: CERS4, CERS2; very-long-chain ceramide synthase / ultra-long-chain ceramide synthase: CERS3.
  Sphingosine => Psychosine. UDP-alpha-D-galactose + Sphingosine <=> UDP + Psychosine (R01928, EC 2.4.1.47). Catalysed by ceramide galactosyltransferase: UGT8.
  Psychosine => Sphingosine. Psychosine + H2O <=> D-Galactose + Sphingosine (R13179, EC 3.2.1.46). Catalysed by galactosylceramidase: GALC.
  Glucosylceramide => N-Acylsphingosine. Glucosylceramide + H2O <=> D-Glucose + N-Acylsphingosine (R01498, EC 3.2.1.45). Catalysed by glucosylceramidase: GBA1 (119947380); non-lysosomal glucosylceramidase: GBA2 (119922884).
  Lactosylceramide => Glucosylceramide. Lactosylceramide + H2O <=> Glucosylceramide + D-Galactose (R03355, EC 3.2.1.23). Catalysed by beta-galactosidase: GLB1 (119939662).
  Lactosylceramide => Lactosylceramide sulfate. 3'-Phosphoadenylyl sulfate + Lactosylceramide <=> Adenosine 3',5'-bisphosphate + Lactosylceramide sulfate (R12960, EC 2.8.2.11). Catalysed by galactosylceramide sulfotransferase: GAL3ST1.
  Lactosylceramide sulfate => Lactosylceramide. Lactosylceramide sulfate + H2O <=> Lactosylceramide + Sulfate (R12961, EC 3.1.6.8). Catalysed by arylsulfatase A: ARSA.
  Lactosylceramide sulfate => Gangliotriaosylceramide-II3 sulfate. UDP-N-acetyl-D-galactosamine + Lactosylceramide sulfate <=> UDP + Gangliotriaosylceramide-II3 sulfate (R12962, EC 2.4.1.92). Catalysed by (N-Acetylneuraminyl)-galactosylglucosylceramide N-acetylgalactosaminyltransferase: B4GALNT1 (119933228).
  Gangliotriaosylceramide-II3 sulfate => Lactosylceramide sulfate. Gangliotriaosylceramide-II3 sulfate + H2O <=> Lactosylceramide sulfate + N-Acetyl-D-galactosamine (R12963, EC 3.2.1.52). Catalysed by hexosaminidase: HEXA (119928268), HEXB (119944543).
  Sphingosine 1-phosphate => Sphingosine. Sphingosine 1-phosphate + H2O <=> Sphingosine + Orthophosphate (R06521, EC 3.1.3.4). Catalysed by phospholipid phosphatase: PLPP2, PLPP3, PLPP1, 119950251; sphingosine-1-phosphate phosphotase 2: SGPP2.
  GM4 => Galactosylceramide. Galactosylceramide + N-Acetylneuraminate <=> GM4 + H2O (R04018, EC 3.2.1.18). Catalysed by sialidase-1: NEU1 (119947169); sialidase-2/3/4: NEU3 (119921300), NEU4 (119930871), NEU2 (119931535).
  Globoside => alpha-D-Galactosyl-(1->4)-beta-D-galactosyl-(1->4)-beta-D-glucosyl-(1<->1)-ceramide. alpha-D-Galactosyl-(1->4)-beta-D-galactosyl-(1->4)-beta-D-glucosyl-(1<->1)-ceramide + N-Acetyl-D-galactosamine <=> Globoside + H2O (R04184, EC 3.2.1.52). Catalysed by hexosaminidase: HEXA, HEXB.
  alpha-D-Galactosyl-(1->4)-beta-D-galactosyl-(1->4)-beta-D-glucosyl-(1<->1)-ceramide => Lactosylceramide. alpha-D-Galactosyl-(1->4)-beta-D-galactosyl-(1->4)-beta-D-glucosyl-(1<->1)-ceramide + H2O <=> D-Galactose + Lactosylceramide (R03618, EC 3.2.1.22). Catalysed by alpha-galactosidase: GLA.
  D-Galactosyl-N-acetyl-D-galactosaminyl-(N-acetylneuraminyl)-D-galactosyl-D-glucosylceramide => N-Acetyl-D-galactosaminyl-(N-acetylneuraminyl)-D-galactosyl-D-glucosylceramide. D-Galactosyl-N-acetyl-D-galactosaminyl-(N-acetylneuraminyl)-D-galactosyl-D-glucosylceramide + H2O <=> N-Acetyl-D-galactosaminyl-(N-acetylneuraminyl)-D-galactosyl-D-glucosylceramide + D-Galactose (R04633, EC 3.2.1.23). Catalysed by beta-galactosidase: GLB1.
  N-Acetyl-D-galactosaminyl-(N-acetylneuraminyl)-D-galactosyl-D-glucosylceramide => GM3. N-Acetyl-D-galactosaminyl-(N-acetylneuraminyl)-D-galactosyl-D-glucosylceramide + H2O <=> GM3 + N-Acetyl-D-galactosamine (R04586, EC 3.2.1.52). Catalysed by hexosaminidase: HEXA, HEXB.
  GM3 => Lactosylceramide. Lactosylceramide + N-Acetylneuraminate <=> GM3 + H2O (R03491, EC 3.2.1.18). Catalysed by sialidase-1: NEU1; sialidase-2/3/4: NEU3, NEU4, NEU2.
  GA1 => GA2. GA1 + H2O <=> GA2 + D-Galactose (R05112, EC 3.2.1.23). Catalysed by beta-galactosidase: GLB1.
  GA2 => Lactosylceramide. GA2 + H2O <=> Lactosylceramide + N-Acetyl-D-galactosamine (R03492, EC 3.2.1.52). Catalysed by hexosaminidase: HEXA, HEXB.
  D-Glucosylsphingosine => Sphingosine. D-Glucosylsphingosine + H2O <=> D-Glucose + Sphingosine (R13178, EC 3.2.1.45). Catalysed by glucosylceramidase: GBA1; non-lysosomal glucosylceramidase: GBA2.

[Other genes on the map]
  PSAP (119925781): saposin [K12382]
  GM2A (119950154): ganglioside GM2 activator [K12383]

[Modules complete in this genome]
  Lactosylceramide biosynthesis (M00066)
  Sphingosine biosynthesis (M00099)
  Sphingosine degradation (M00100)
  Sulfoglycolipids biosynthesis, ceramide/1-alkyl-2-acylglycerol => sulfatide/seminolipid (M00067)
  Ceramide biosynthesis (M00094)
